Organism: Plectosphaerella cucumerina. Proteins placed by automatic annotation (unreviewed entries).

Sub-pathway: XMP from IMP
Step 1 of 1: IMP dehydrogenase (EC 1.1.1.205). Genes: B0T11DRAFT_270767 (A0A8K0XA26)
  IMP + NAD(+) + H2O = XMP + NADH + H(+) [RHEA:11708]

Pathway: XMP biosynthesis via de novo pathway (purine metabolism) in Plectosphaerella cucumerina.
